# Cradd
Organism: Mus musculus (translated from human by orthology)
Evidence: text mining, prediction, high-throughput screens or automatic expansion of pathway diagrams; not curated as such by hand
Identifier: O88843
Protein name: Death domain-containing protein CRADD

Text-mined or predicted regulation:
1. Ar (Androgen receptor) regulates transcription of Cradd [HTRIdb, ReMap, DoRothEA confidence D; PMID 20610535]
2. Transcription factors without a cited paper, each regulates transcription of Cradd: Adnp, Atf3, Batf, Cebpb, Cebpg, Fosl1, Foxm1, Foxo1, Gata1, Hif1a, Hmbox1, Hoxb13, Ikzf1, Irf9, Jund, Lef1, Mafb, Maff, Mafg, Mafk, Mef2a, Meis1, Meis2, Mybl2, Nfe2, Nfe2l1, Nfe2l2, Nr2f2, Nr3c1, Nr4a1, Pbx2, Pdx1, Pknox1, Pou4f2, Runx1, Runx2, Rxra, Six2, Six5, Spib, Srf, Tead4, Twist1 [ReMap, DoRothEA confidence D]; Cebpa, Fos, Gata2, Gata3, Mitf [PAZAR, ReMap, DoRothEA confidence B]; Ctcf, E2f1, Egr1, Esr1, Ets1, Foxa1, Foxp1, Hnf4a, Stat1, Tal1, Tfap2c, Vdr [PAZAR, DoRothEA confidence D]; Myc [RegNetwork, TRED, DoRothEA confidence D]; Pgr [HOCOMOCO, ReMap, DoRothEA confidence C]; Yy1 [ENCODE-proximal]